Organism: Manacus vitellinus. Proteins placed by automatic annotation (unreviewed entries).

Other members. Genes: N305_12392 (A0A093PNE7)

Pathway: glycogen metabolism (glycan biosynthesis) in Manacus vitellinus.
